EMBL GEMs Gordonia araii NBRC 100433: Glutamate metabolism
Organism: Gordonia araii NBRC 100433
5 reactions and 7 genes.
The model file names no subsystems; reactions are grouped by the subsystem or pathway that their identifiers have in BiGG, VMH, KEGG or MetaCyc, so a group may be only a fragment of its pathway.

1. Glutaminase (GLUN), EC 6.3.5.5
   L-Glutamine + H2O => L-Glutamate + Ammonium  (cytosol)
   Genes: WP_007320920.1 or WP_007322335.1

2. Glutamate Decarboxylase (GLUDC), EC 4.1.1.15
   L-Glutamate + H+ => 4-Aminobutanoate + CO2  (cytosol)
   Genes: WP_007323272.1

3. Glutamate dehydrogenase  NAD (GLUDxi), EC 1.4.1.4
   L-Glutamate + H2O + Nicotinamide adenine dinucleotide => 2-Oxoglutarate + H+ + Nicotinamide adenine dinucleotide - reduced + Ammonium  (cytosol)
   Genes: WP_007321674.1

4. Glutamate dehydrogenase (NADP) (GLUDy), EC 1.4.1.4
   L-Glutamate + H2O + Nicotinamide adenine dinucleotide phosphate <=> 2-Oxoglutarate + H+ + Nicotinamide adenine dinucleotide phosphate - reduced + Ammonium  (cytosol)
   Genes: WP_007322054.1

5. Glutamate synthase (NADPH) (GLUSy), EC 1.4.1.13
   2-Oxoglutarate + L-Glutamine + H+ + Nicotinamide adenine dinucleotide phosphate - reduced => 2 L-Glutamate + Nicotinamide adenine dinucleotide phosphate  (cytosol)
   Genes: WP_007321977.1 and WP_007321978.1